RNA biosynthesis > RNA polymerase II-dependent transcription > MEDIATOR transcription co-activator complex > other > MED26 component
Arabidopsis thaliana, MapMan bin assignment (Mercator4 X4, Ensembl Plants 39)

Identifier: 15.3.6.5.2
Parent bin: RNA biosynthesis > RNA polymerase II-dependent transcription > MEDIATOR transcription co-activator complex > other

Genes assigned to this bin (2):
- AT3G10820 (Transcription elongation factor (TFIIS) family protein)
- AT5G05140 (Transcription elongation factor (TFIIS) family protein)
